Organism: Arenimonas donghaensis DSM 18148 = HO3-R19. Proteins placed by automatic annotation (unreviewed entries).

Sub-pathway: isocitrate from oxaloacetate
Step 1 of 2: citrate synthase (unknown stereospecificity) (EC 2.3.3.16); citrate (Si)-synthase (EC 2.3.3.1). Genes: gltA (N788_07200, A0A087MG23)
  oxaloacetate + acetyl-CoA + H2O = citrate + CoA + H(+) [RHEA:16845]
Step 1 of 2: citrate synthase (unknown stereospecificity) (EC 2.3.3.16); citrate (Si)-synthase (EC 2.3.3.1); 2-methylcitrate synthase (EC 2.3.3.5). Genes: N788_07680 (A0A087MFF3)
  oxaloacetate + acetyl-CoA + H2O = citrate + CoA + H(+) [RHEA:16845]
  propanoyl-CoA + oxaloacetate + H2O = (2S,3S)-2-methylcitrate + CoA + H(+) [RHEA:23780]
Step 2 of 2: aconitate hydratase (EC 4.2.1.3). Genes: N788_02155 (A0A087MM95)
  citrate = D-threo-isocitrate [RHEA:10336]

Sub-pathway: succinate from succinyl-CoA (ligase route)
Step 1 of 1: succinate--CoA ligase (ADP-forming) (EC 6.2.1.5); succinate--CoA ligase (GDP-forming) (EC 6.2.1.4). Genes: sucD (N788_06305, A0A087MG78), sucC (N788_06310, A0A087MG79)
  succinate + ATP + CoA = succinyl-CoA + ADP + phosphate [RHEA:17661]
  GTP + succinate + CoA = succinyl-CoA + GDP + phosphate [RHEA:22120]

Sub-pathway: fumarate from succinate (eukaryal route)
Step 1 of 1: succinate dehydrogenase (EC 1.3.5.1). Genes: N788_01120 (A0A087MLP9)
  a quinone + succinate = fumarate + a quinol [RHEA:40523]

Sub-pathway: (S)-malate from fumarate
Step 1 of 1: fumarate hydratase (EC 4.2.1.2). Genes: fumC (N788_02655, A0A087MMJ3)
  (S)-malate = fumarate + H2O [RHEA:12460]

Not placed at a step:
Other members. Genes: N788_01115 (A0A087MLP8)

Pathway: tricarboxylic acid cycle (carbohydrate metabolism) in Arenimonas donghaensis DSM 18148 = HO3-R19.
